Protein biosynthesis > ribosome biogenesis > rRNA biosynthesis > rRNA transcription > rDNA transcriptional regulator (NOF1)
Micromonas commoda, MapMan bin assignment (PLAZA 5.0)

Identifier: 17.1.1.1.2
Parent bin: Protein biosynthesis > ribosome biogenesis > rRNA biosynthesis > rRNA transcription

Genes assigned to this bin (1):
- MCO16G456
